Reactions with no subsystem in unclassified Bacteroidales (metagenomic species pangenome msp_1827) (part 2 of 2)
Subsystem of Gut microbiome atlas model msp_1827, a genome-scale metabolic model of unclassified Bacteroidales (metagenomic species pangenome msp_1827). It holds 437 reactions.

217. murein D,D-carboxypeptidase (murein5px4px4p) (periplasm), EC 3.4.16.4
   H2O + three disacharide linked murein units (pentapeptide crosslinked tetrapeptide (A2pm->D-ala) tetrapeptide corsslinked tetrapeptide (A2pm->D-ala)) (middle of chain) ⇌ D-Alanine + three disacharide linked murein units (tetrapeptide crosslinked tetrapeptide (A2pm->D-ala) & tetrapeptide corsslinked tetrapeptide (A2pm->D-ala)) (middle of chain)  (cytosol)

218. murein D,D-carboxypeptidase (murein5p5p) (periplasm), EC 3.4.16.4
   H2O + two linked disacharide pentapeptide murein units (uncrosslinked, middle of chain) ⇌ D-Alanine + two linked disacharide pentapeptide and tetrapeptide murein units (uncrosslinked, middle of chain)  (cytosol)

219. murein D,D-carboxypeptidase (murein5p4p) (periplasm), EC 3.4.16.4
   H2O + two linked disacharide pentapeptide and tetrapeptide murein units (uncrosslinked, middle of chain) ⇌ D-Alanine + two linked disacharide tetrapeptide murein units (uncrosslinked, middle of chain)  (cytosol)

220. murein D,D-carboxypeptidase (murein5p3p) (periplasm), EC 3.4.16.4
   H2O + two linked disacharide pentapeptide and tripeptide murein units (uncrosslinked, middle of chain) ⇌ D-Alanine + two linked disacharide tetrapeptide and tripeptide murein units (uncrosslinked, middle of chain)  (cytosol)

221. murein L,D-carboxypeptidase (murein4p3p) (periplasm), EC 3.4.17.13
   H2O + two linked disacharide tetrapeptide and tripeptide murein units (uncrosslinked, middle of chain) ⇌ D-Alanine + two linked disacharide tripeptide murein units (uncrosslinked, middle of chain)  (cytosol)

222. murein D,D-endopeptidase (murein5px4p) (periplasm)
   H2O + two disacharide linked murein units, pentapeptide crosslinked tetrapeptide (A2pm->D-ala) (middle of chain) ⇌ two linked disacharide pentapeptide and tetrapeptide murein units (uncrosslinked, middle of chain)  (cytosol)

223. UDPMurAc(oyl-L-Ala-D-gamma-Glu-L-Lys-D-Ala-D-Ala):undecaprenyl-, EC 2.7.8.13
   Undecaprenylphosphate + UDP-N-acetylmuramoyl-L-alanyl-D-glutamyl-L-lysyl-D-alanyl-D-alanine ⇌ UMP + N-acetylmuramoyl-L-alanyl-D-glutamyl-L-lysyl-D-alanyl-D-alanine-diphosphoundecaprenol  (cytosol)

224. UDP-N-acetylglucosamine-N-acetylmuramyl-(pentapeptide)pyrophosphoryl-undecaprenol N-acetylglucosamine transferase, EC 2.4.1.227
   UDP-N-acetylglucosamine + N-acetylmuramoyl-L-alanyl-D-glutamyl-L-lysyl-D-alanyl-D-alanine-diphosphoundecaprenol ⇌ UDP + Undecaprenyl-diphospho-N-acetylmuramoyl-(N-acetylglucosamine)-L-alanyl-D-glutamyl-L-lysyl-D-alanyl-D-alanine  (cytosol)

225. Undecaprenyl-diphospho-N-acetylmuramoyl-(N-acetylglucosamine)-, EC 6.3.1.2
   ATP + NH3 + Undecaprenyl-diphospho-N-acetylmuramoyl-(N-acetylglucosamine)-L-alanyl-D-glutamyl-L-lysyl-D-alanyl-D-alanine → ADP + Phosphate + H+ + Undecaprenyl-diphospho-N-acetylmuramoyl-(N-acetylglucosamine)-L-alanyl-D-glutaminyl-L-lysyl-D-alanyl-D-alanine  (cytosol)

226. (R)-2-Hydroxyacid:NADP+ oxidoreductase, EC 1.1.1.272
   NADP + (S)-3-Sulfolactate ⇌ NADPH + H+ + 3-Sulfopyruvate  (cytosol)

227. L-serine:NADP+ 3-oxidoreductase, EC 1.1.1.276
   NADPH + H+ + 2-Aminomalonate semialdehyde → NADP + L-Serine  (cytosol)

228. Phosphatidylserine syntase (Ecoli), EC 2.7.8.8
   L-Serine + CDP-diacylglycerol → CMP + phosphatidylserine (Ecoli)  (cytosol)

229. Phosphatidylserine decarboxylase (Ecoli), EC 4.1.1.65
   H+ + phosphatidylserine (Ecoli) → CO2 + Phosphatidylethanolamine (Ecoli)  (cytosol)

230. flavan-3-ol:NADP+ oxidoreductase, EC 1.3.1.77
   2 NADP + 8 H+ + Pelargonidin ⇌ 2 NADPH + epi-Afzelechin  (cytosol)

231. flavan-3-ol:NADP+ oxidoreductase, EC 1.3.1.77
   2 NADP + 8 H+ + IdB 1027 ⇌ 2 NADPH + (-)-Epicatechin  (cytosol)

232. flavan-3-ol:NADP+ oxidoreductase, EC 1.3.1.77
   2 NADP + 8 H+ + Ephdine ⇌ 2 NADPH + (-)-Epigallocatechin  (cytosol)

233. L-iditol:NAD+ 2-oxidoreductase, EC 1.1.1.14
   NADH + H+ + L-Sorbose → NAD + L-Iditol  (cytosol)

234. 5'-ribonucleotide phosphohydrolase, EC 3.1.3.5
   H2O + 5'-Ribonucleotide → Phosphate + H+ + Ribonucleoside  (cytosol)

235. FACOAL140(ISO), EC 6.2.1.3
   ATP + CoA + H+ + fa1 → PPi + AMP + fa1coa  (cytosol)

236. FACOAL150(anteiso), EC 6.2.1.3
   ATP + CoA + H+ + fa4 → PPi + AMP + fa4coa  (cytosol)

237. FACOAL150(ISO), EC 6.2.1.3
   ATP + CoA + H+ + fa3 → PPi + AMP + fa3coa  (cytosol)

238. FACOAL160(ISO), EC 6.2.1.3
   ATP + CoA + H+ + fa6 → PPi + AMP + fa6coa  (cytosol)

239. FACOAL170(anteiso), EC 6.2.1.3
   ATP + CoA + H+ + fa12 → PPi + AMP + fa12coa  (cytosol)

240. FACOAL170(ISO), EC 6.2.1.3
   ATP + CoA + H+ + fa11 → PPi + AMP + fa11coa  (cytosol)

241. Chloride:hydrogen-peroxide oxidoreductase, EC 1.11.1.10
   H2O2 + 2 Cl- + 2 RH ⇌ 2 H2O + 2 RCl  (cytosol)

242. 3-Acylpyruvate acylhydrolase, EC 3.7.1.5
   H2O + 3-Acylpyruvate → Pyruvate + Carboxylic acid + H+  (cytosol)

243. Secondary_alcohol:NAD+ oxidoreductase, EC 1.1.1.1
   NADH + H+ + Ketone → NAD + Secondary alcohol  (cytosol)

244. Orthophosphoric-monoester phosphohydrolase (alkaline optimum), EC 3.1.3.1, 3.1.3.2
   H2O + Phosphate monoester → Phosphate + Alcohol + H+  (cytosol)

245. Dethiobiotin:sulfur sulfurtransferase, EC 2.8.1.6
   2 S-Adenosyl-L-methionine + S + Dethiobiotin → 2 L-Methionine + BIOT + 2 5'-Deoxyadenosine  (cytosol)

246. Formate acetyltransferase-glycine, EC 1.97.1.4
   S-Adenosyl-L-methionine + Dihydroflavodoxin + [Formate C-acetyltransferase]-glycine ⇌ L-Methionine + 5'-Deoxyadenosine + Flavodoxin semiquinone + [Formate C-acetyltransferase]-glycin-2-yl radical  (cytosol)

247. L-methionine:thioredoxin-disulfide S-oxidoreductase, EC 1.8.4.11, 1.8.4.13
   H2O + L-Methionine + trdox ⇌ trdrd + L-Methionine (S)-S-oxide  (cytosol)

248. cysteine synthase (Thiosulfate), EC 4.2.99.8, 2.5.1.47, 2.5.1.49
   H2S2O3 + O-Acetyl-L-serine + trdrd → Acetate + Sulfite + L-Cysteine + trdox  (cytosol)

249. peptide-L-methionine:thioredoxin-disulfide S-oxidoreductase, EC 1.8.4.11
   H2O + trdox + Peptide-L-methionine ⇌ trdrd + Peptide-L-methionine (S)-S-oxide  (cytosol)

250. 2'-Deoxyribonucleoside diphosphate:oxidized-thioredoxin, EC 1.17.4.1
   trdrd + Ribonucleoside diphosphate → H2O + 2'-Deoxyribonucleoside diphosphate + trdox  (cytosol)

251. peptide-methionine:thioredoxin-disulfide S-oxidoreductase, EC 1.8.4.12
   H2O + trdox + Peptide-L-methionine ⇌ trdrd + Peptide-L-methionine (R)-S-oxide  (cytosol)

252. 2'-Deoxyribonucleoside triphosphate:oxydized-thioredoxin, EC 1.17.4.2
   Ribonucleoside triphosphate + trdrd → H2O + 2'-Deoxyribonucleoside triphosphate + trdox  (cytosol)

253. L-methionine:thioredoxin-disulfide S-oxidoreductase [L-methionine, EC 1.8.4.14
   H2O + L-Methionine + trdox ⇌ trdrd + L-Methionine (R)-S-oxide  (cytosol)

254. L-Histidinal:NAD+ oxidoreductase, EC 1.1.1.23
   2 NADH + H+ + L-Histidine → H2O + 2 NAD + L-Histidinal  (cytosol)

255. 2-Lysophosphatidylcholine acylhydrolase, EC 3.1.1.5
   2 H2O + Lecithin → 2 Carboxylic acid + 2 H+ + Glycerophosphocholine  (cytosol)

256. (S)-2-Hydroxy-acid:oxygen 2-oxidoreductase, EC 1.1.3.15
   O2 + (S)-2-Hydroxyacid → H2O2 + 2-Oxo acid  (cytosol)

257. rxn05778, EC 1.4.1.1, 1.4.1.2, 1.4.1.3, 1.4.1.4, 1.4.1.5, 1.4.1.7, 1.4.1.8, 1.4.1.9, 1.4.1.10, 1.4.1.12, 1.4.1.15, 1.4.1.19, 1.4.1.20
   NADH + NH3 + 2-Oxo acid → H2O + NAD + alpha-Amino acid  (cytosol)

258. rxn05779, EC 1.4.1.1, 1.4.1.2, 1.4.1.3, 1.4.1.4, 1.4.1.5, 1.4.1.7, 1.4.1.8, 1.4.1.9, 1.4.1.10, 1.4.1.12, 1.4.1.15, 1.4.1.19, 1.4.1.20
   NADPH + NH3 + 2-Oxo acid → H2O + NADP + alpha-Amino acid  (cytosol)

259. L-Ornithine:2-oxo-acid aminotransferase, EC 2.6.1.13
   Ornithine + 2-Oxo acid ⇌ H+ + L-Glutamate5-semialdehyde + L-Amino acid  (cytosol)

260. glutamate-5-semialdehyde dehydrogenase, EC 1.2.1.41
   NADH + L-Glutamyl 5-phosphate ⇌ NAD + Phosphate + L-Glutamate5-semialdehyde  (cytosol)

261. NADH:ubiquinone oxidoreductase, EC 1.6.5.3
   NADH + H+ + Q → NAD + QH2  (cytosol)

262. Protein-tyrosine-phosphate phosphohydrolase, EC 3.1.3.48
   H2O + Protein tyrosine phosphate → Phosphate + H+ + Protein tyrosine  (cytosol)

263. rxn06285, EC 2.1.1.72
   S-Adenosyl-L-methionine + DNA adenine → S-Adenosyl-homocysteine + H+ + DNA 6-methylaminopurine  (cytosol)

264. S-Adenosyl-L-methionine:DNA-cytosine N-methyltransferase, EC 2.1.1.113
   S-Adenosyl-L-methionine + DNA cytosine → S-Adenosyl-homocysteine + H+ + DNA N4-methylcytosine  (cytosol)

265. tRNA-uridine uracilmutase, EC 5.4.99.12
   tRNA uridine → tRNA pseudouridine  (cytosol)

266. alpha-L-fucoside fucohydrolase, EC 3.2.1.51
   H2O + alpha-L-Fucoside → Alcohol + L-Fucose  (cytosol)

267. (3R)-3-Hydroxyacyl-CoA hydro-lyase, EC 4.2.1.17
   (R)-3-Hydroxyacyl-CoA ⇌ H2O + cis-2,3-Dehydroacyl-CoA  (cytosol)

268. rxn06394, EC 3.2.1.18
   H2O + GM3 → Neu5Ac + LacCer  (cytosol)

269. tRNA-guanine:queuine tRNA-ribosyltransferase, EC 2.4.2.29
   Base Q + tRNA guanine → H+ + Guanine + tRNA queuine  (cytosol)

270. Monocarboxylic acid amide amidohydrolase, EC 3.5.1.4
   H2O + Monocarboxylic acid amide → NH3 + Carboxylic acid  (cytosol)

271. NADH:protein-disulfide oxidoreductase, EC 1.8.1.8
   NAD + Protein dithiol → NADH + H+ + Protein disulfide  (cytosol)

272. NADPH:protein-disulfide oxidoreductase, EC 1.8.1.8
   NADP + Protein dithiol ⇌ NADPH + H+ + Protein disulfide  (cytosol)

273. S-(2-Hydroxyacyl)glutathione hydrolase, EC 3.1.2.6
   H2O + S-(2-Hydroxyacyl)glutathione → GSH + 2-Hydroxy carboxylate  (cytosol)

274. Aminoacyl-tRNA aminoacylhydrolase, EC 3.1.1.29
   H2O + N-Substituted aminoacyl-tRNA → H+ + tRNA + N-Substituted amino acid  (cytosol)

275. biotin-carboxyl-carrier-protein:carbon-dioxide ligase (ADP-forming), EC 6.3.4.14
   ATP + H2CO3 + Holo-[carboxylase] ⇌ ADP + Phosphate + H+ + Carboxybiotin-carboxyl-carrier protein  (cytosol)

276. Digalactosyl-diacylglycerol galactohydrolase, EC 3.2.1.22
   H2O + DGDG → Galactose + MGDG  (cytosol)

277. UDP-N-acetyl-D-glucosamine:N-acetyl-D-glucosaminyl diphosphodolichol, EC 2.4.1.141
   UDP-N-acetylglucosamine + N-Acetyl-D-glucosaminyldiphosphodolichol ⇌ UDP + Chitobiosyldiphosphodolichol  (cytosol)

278. rxn06760, EC 3.2.1.18
   H2O + GD1a → Neu5Ac + GM1  (cytosol)

279. D-Galactosyl-N-acetyl-D-galactosaminyl-(N-acetylneuraminyl)-D-, EC 3.2.1.23
   H2O + GM1 → Galactose + GM2  (cytosol)

280. rxn06752, EC 3.2.1.18
   H2O + GM2 → Neu5Ac + GA2  (cytosol)

281. rxn06889, EC 1.1.1.1
   cis-3-Chloro-2-propene-1-ol → 2 H+ + cis-3-Chloroallyl aldehyde  (cytosol)

282. Spermidine:eIF5A-lysine 4-aminobutyltransferase, EC 2.5.1.46
   Spermidine + [enzyme]-lysine ⇌ H+ + 1,3-Propanediamine + [eIF5A-precursor]-deoxyhypusine  (cytosol)

283. rxn07310, EC 2.5.1.46
   [enzyme]-lysine + Dehydrospermidine ⇌ 1,3-Propanediamine + N-(4-Aminobutylidene)-[enzyme]-lysine  (cytosol)

284. rxn07309, EC 2.5.1.46
   NADH + H+ + N-(4-Aminobutylidene)-[enzyme]-lysine → NAD + [eIF5A-precursor]-deoxyhypusine  (cytosol)

285. Formyl-L-methionyl peptide amidohydrolase, EC 3.5.1.88
   H2O + Formyl-L-methionyl peptide ⇌ Formate + H+ + Methionyl peptide  (cytosol)

286. rubredoxin:superoxide oxidoreductase, EC 1.15.1.2
   2 H+ + O2- + Reduced rubredoxin ⇌ H2O2 + Oxidized rubredoxin  (cytosol)

287. rxn07056, EC 3.5.1.1, 3.5.1.2, 3.5.1.3, 3.5.1.4, 3.5.1.5, 3.5.1.6, 3.5.1.12, 3.5.1.19, 3.5.1.20, 3.5.1.29, 3.5.1.30, 3.5.1.35, 3.5.1.38, 3.5.1.42, 3.5.1.43, 3.5.1.44
   H2O + Amide → NH3 + Carboxylic acid  (cytosol)

288. rxn07059, EC 3.5.3.5, 3.5.3.6, 3.5.3.9, 3.5.3.12, 3.5.3.13
   NH3 + Amide → H2O + H+ + Amidines  (cytosol)

289. 3-oxoacyl-[acyl-carrier-protein] reductase (n-C12:1), EC 1.1.1.100
   NADPH + H+ + 3-oxo-cis-dodec-5-enoyl-[acyl-carrier protein] → NADP + (R)-3-hydroxy-cis-dodec-5-enoyl-[acyl-carrier protein]  (cytosol)

290. 3-oxoacyl-[acyl-carrier-protein] reductase (n-C14:1), EC 1.1.1.100
   NADPH + H+ + 3-oxo-cis-myristol-7-eoyl-[acyl-carrier protein] → NADP + (R)-3-hydroxy-cis-myristol-7-eoyl-[acyl-carrier protein]  (cytosol)

291. 3-oxoacyl-[acyl-carrier-protein] reductase (n-C16:1), EC 1.1.1.100
   NADPH + H+ + 3-oxo-cis-palm-9-eoyl-[acyl-carrier protein] → NADP + (R)-3-hydroxy-cis-palm-9-eoyl-[acyl-carrier protein]  (cytosol)

292. 3-oxoacyl-[acyl-carrier-protein] reductase (n-C18:0), EC 1.1.1.100
   NADPH + H+ + 3-Oxooctadecanoyl-[acyl-carrier protein] → NADP + R-3-Hydroxyoctadecanoyl-acyl-carrierprotein-  (cytosol)

293. 3-oxoacyl-[acyl-carrier-protein] reductase (n-C18:1), EC 1.1.1.100
   NADPH + H+ + 3-oxo-cis-vacc-11-enoyl-[acyl-carrier protein] → NADP + (R)-3-hydroxy-cis-vacc-11-enoyl-[acyl-carrier protein]  (cytosol)

294. 3-oxoacyl-[acyl-carrier-protein] reductase (n-C4:0), EC 1.1.1.100
   NADPH + H+ + Acetoacetyl-ACP → NADP + (R)-3-Hydroxyacyl-[acyl-carrier protein]  (cytosol)

295. Biotin synthase, EC 2.8.1.6
   S-Adenosyl-L-methionine + S + Dethiobiotin → L-Methionine + H+ + BIOT + 5'-Deoxyadenosine  (cytosol)

296. diacylglycerol kinase (n-C12:0), EC 2.7.1.107
   ATP + 1,2-Diacyl-sn-glycerol didodecanoyl → ADP + 1,2-didodecanoyl-sn-glycerol 3-phosphate  (cytosol)

297. diacylglycerol kinase (n-C14:0), EC 2.7.1.107
   ATP + 1,2-Diacyl-sn-glycerol ditetradecanoyl → ADP + 1,2-ditetradecanoyl-sn-glycerol 3-phosphate  (cytosol)

298. diacylglycerol kinase (n-C14:1), EC 2.7.1.107
   ATP + 1,2-Diacyl-sn-glycerol ditetradec-7-enoyl → ADP + 1,2-ditetradec-7-enoyl-sn-glycerol 3-phosphate  (cytosol)

299. diacylglycerol kinase (n-C16:0), EC 2.7.1.107
   ATP + 1,2-Diacyl-sn-glycerol dihexadecanoyl → ADP + 1,2-dihexadecanoyl-sn-glycerol 3-phosphate  (cytosol)

300. diacylglycerol kinase (n-C16:1), EC 2.7.1.107
   ATP + 1,2-Diacyl-sn-glycerol dihexadec-9-enoyl → ADP + 1,2-dihexadec-9-enoyl-sn-glycerol 3-phosphate  (cytosol)

301. diacylglycerol kinase (n-C18:0), EC 2.7.1.107
   ATP + 1,2-Diacyl-sn-glycerol dioctadecanoyl → ADP + 1,2-dioctadecanoyl-sn-glycerol 3-phosphate  (cytosol)

302. diacylglycerol kinase (n-C18:1), EC 2.7.1.107
   ATP + 1,2-Diacyl-sn-glycerol dioctadec-11-enoyl → ADP + 1,2-dioctadec-11-enoyl-sn-glycerol 3-phosphate  (cytosol)

303. 3-hydroxyacyl-CoA dehydratase (3-hydroxyoctadecanoyl-CoA), EC 4.2.1.17
   H2O + (2E)-Octadecenoyl-CoA → (S)-3-Hydroxyoctadecanoyl-CoA  (cytosol)

304. fatty-acyl-ACP hydrolase, EC 3.1.2.14
   H2O + Tetradecenoyl-ACP → H+ + ACP + tetradecenoate  (cytosol)

305. fatty-acyl-ACP hydrolase, EC 3.1.2.14
   H2O + Hexadecenoyl-ACP → H+ + ACP + hexadecenoate  (cytosol)

306. fatty-acid-CoA ligase (decanoate transport via vectoral Co-A coupling), EC 6.2.1.3
   ATP + CoA + H+ + Decanoate → PPi + AMP + Decanoyl-CoA  (cytosol)

307. fatty-acid-CoA ligase (hexanoate transport via vectoral Co-A coupling), EC 6.2.1.3
   ATP + CoA + H+ + Hexanoate → PPi + AMP + Hexanoyl-CoA  (cytosol)

308. fatty-acid-CoA ligase (octanoate transport via vectoral Co-A coupling), EC 6.2.1.3
   ATP + CoA + H+ + octanoate → PPi + AMP + Octanoyl-CoA  (cytosol)

309. Glycerophosphodiester phosphodiesterase (Glycerophosphoserine), EC 3.1.4.46
   H2O + Glycerophosphoserine → L-Serine + Glycerol-3-phosphate  (cytosol)

310. Lysophospholipase L1 (2-acylglycerophosphoethanolamine, n-C12:0) (periplasm), EC 3.1.1.5
   H2O + 1-Acyl-sn-glycero-3-phosphoethanolamine dodecanoyl → H+ + Glycerophosphoethanolamine + ddca  (cytosol)

311. Lysophospholipase L1 (2-acylglycerophosphoethanolamine, n-C14:0) (periplasm), EC 3.1.1.5
   H2O + 1-Acyl-sn-glycero-3-phosphoethanolamine tetradecanoyl → H+ + Glycerophosphoethanolamine + Myristic acid  (cytosol)

312. Lysophospholipase L1 (2-acylglycerophosphoethanolamine, n-C14:1) (periplasm), EC 3.1.1.5
   H2O + 1-Acyl-sn-glycero-3-phosphoethanolamine tetradec-7-enoyl → H+ + Glycerophosphoethanolamine + tetradecenoate  (cytosol)

313. Lysophospholipase L1 (2-acylglycerophosphoethanolamine, n-C16:0) (periplasm), EC 3.1.1.5
   H2O + 1-Acyl-sn-glycero-3-phosphoethanolamine hexadecanoyl → H+ + Palmitate + Glycerophosphoethanolamine  (cytosol)

314. Lysophospholipase L1 (2-acylglycerophosphoethanolamine, n-C16:1) (periplasm), EC 3.1.1.5
   H2O + 1-Acyl-sn-glycero-3-phosphoethanolamine hexadec-9-enoyl → H+ + Glycerophosphoethanolamine + hexadecenoate  (cytosol)

315. Lysophospholipase L1 (2-acylglycerophosphoethanolamine, n-C18:0) (periplasm), EC 3.1.1.5
   H2O + H+ + L-2-Lysophosphatidylethanolamine → Glycerophosphoethanolamine + ocdca  (cytosol)

316. Lysophospholipase L1 (2-acylglycerophosphoethanolamine, n-C18:1) (periplasm), EC 3.1.1.5
   H2O + L-2-Lysophosphatidylethanolamine → H+ + Glycerophosphoethanolamine + octadecenoate  (cytosol)

317. Lysophospholipase L1 (2-acylglycerophosphoglycerol, n-C12:0) (periplasm), EC 3.1.1.5
   H2O + 1-Acyl-sn-glycero-3-phosphoglycerol dodecanoyl → H+ + ddca + Glycerophosphoglycerol  (cytosol)

318. Glycerophosphodiester phosphodiesterase (Glycerophosphoglycerol), EC 3.1.4.46
   H2O + Glycerophosphoglycerol → Glycerol-3-phosphate + Glycerol  (cytosol)

319. Lysophospholipase L1 (2-acylglycerophosphoglycerol, n-C14:0) (periplasm), EC 3.1.1.5
   H2O + 1-Acyl-sn-glycero-3-phosphoglycerol tetradecanoyl → H+ + Glycerophosphoglycerol + Myristic acid  (cytosol)

320. Lysophospholipase L1 (2-acylglycerophosphoglycerol, n-C14:1) (periplasm), EC 3.1.1.5
   H2O + 1-Acyl-sn-glycero-3-phosphoglycerol tetradec-7-enoyl → H+ + Glycerophosphoglycerol + tetradecenoate  (cytosol)

321. Lysophospholipase L1 (2-acylglycerophosphoglycerol, n-C16:0) (periplasm), EC 3.1.1.5
   H2O + 1-Acyl-sn-glycero-3-phosphoglycerol hexadecanoyl → H+ + Palmitate + Glycerophosphoglycerol  (cytosol)

322. Lysophospholipase L1 (2-acylglycerophosphoglycerol, n-C16:1) (periplasm), EC 3.1.1.5
   H2O + 1-Acyl-sn-glycero-3-phosphoglycerol hexadec-9-enoyl → H+ + Glycerophosphoglycerol + hexadecenoate  (cytosol)

323. Lysophospholipase L1 (2-acylglycerophosphoglycerol, n-C18:0) (periplasm), EC 3.1.1.5
   H2O + 1-Acyl-sn-glycero-3-phosphoglycerol octadecanoyl → H+ + ocdca + Glycerophosphoglycerol  (cytosol)

324. Lysophospholipase L1 (2-acylglycerophosphoglycerol, n-C18:1) (periplasm), EC 3.1.1.5
   H2O + 1-Acyl-sn-glycero-3-phosphoglycerol octadec-11-enoyl → H+ + Glycerophosphoglycerol + octadecenoate  (cytosol)

325. Lysophospholipase L2 (2-acylglycerophosphotidate, n-C12:0), EC 3.1.1.5
   H2O + 2-dodecanoyl-sn-glycerol 3-phosphate → H+ + Glycerol-3-phosphate + ddca  (cytosol)

326. Lysophospholipase L2 (2-acylglycerophosphotidate, n-C14:0), EC 3.1.1.5
   H2O + 2-tetradecanoyl-sn-glycerol 3-phosphate → H+ + Glycerol-3-phosphate + Myristic acid  (cytosol)

327. Lysophospholipase L2 (2-acylglycerophosphotidate, n-C14:1), EC 3.1.1.5
   H2O + 2-tetradec-7-enoyl-sn-glycerol 3-phosphate → H+ + Glycerol-3-phosphate + tetradecenoate  (cytosol)

328. Lysophospholipase L2 (2-acylglycerophosphotidate, n-C16:0), EC 3.1.1.5
   H2O + 2-hexadecanoyl-sn-glycerol 3-phosphate → H+ + Glycerol-3-phosphate + Palmitate  (cytosol)

329. Lysophospholipase L2 (2-acylglycerophosphotidate, n-C16:1), EC 3.1.1.5
   H2O + 2-hexadec-9-enoyl-sn-glycerol 3-phosphate → H+ + Glycerol-3-phosphate + hexadecenoate  (cytosol)

330. Lysophospholipase L2 (2-acylglycerophosphotidate, n-C18:0), EC 3.1.1.5
   H2O + 2-octadecanoyl-sn-glycerol 3-phosphate → H+ + Glycerol-3-phosphate + ocdca  (cytosol)

331. Lysophospholipase L2 (2-acylglycerophosphotidate, n-C18:1), EC 3.1.1.5
   H2O + 2-octadec-11-enoyl-sn-glycerol 3-phosphate → H+ + Glycerol-3-phosphate + octadecenoate  (cytosol)

332. Lysophospholipase L2 (2-acylglycerophosphoethanolamine, n-C12:0), EC 3.1.1.5
   H2O + 2-Acyl-sn-glycero-3-phosphoethanolamine dodecanoyl → H+ + Glycerophosphoethanolamine + ddca  (cytosol)

333. Lysophospholipase L2 (2-acylglycerophosphoethanolamine, n-C14:0), EC 3.1.1.5
   H2O + 2-Acyl-sn-glycero-3-phosphoethanolamine tetradecanoyl → H+ + Glycerophosphoethanolamine + Myristic acid  (cytosol)

334. Lysophospholipase L2 (2-acylglycerophosphoethanolamine, n-C14:1), EC 3.1.1.5
   H2O + 2-Acyl-sn-glycero-3-phosphoethanolamine tetradec-7-enoyl → H+ + Glycerophosphoethanolamine + tetradecenoate  (cytosol)

335. Lysophospholipase L2 (2-acylglycerophosphoethanolamine, n-C16:0), EC 3.1.1.5
   H2O + 2-Acyl-sn-glycero-3-phosphoethanolamine (n-C16:0) → H+ + Palmitate + Glycerophosphoethanolamine  (cytosol)

336. Lysophospholipase L2 (2-acylglycerophosphoethanolamine, n-C16:1), EC 3.1.1.5
   H2O + 2-Acyl-sn-glycero-3-phosphoethanolamine hexadec-9-enoyl → H+ + Glycerophosphoethanolamine + hexadecenoate  (cytosol)

337. Lysophospholipase L2 (2-acylglycerophosphoethanolamine, n-C18:0), EC 3.1.1.5
   H2O + 2-Acyl-sn-glycero-3-phosphoethanolamine (n-C18:0) → H+ + Glycerophosphoethanolamine + ocdca  (cytosol)

338. Lysophospholipase L2 (2-acylglycerophosphoethanolamine, n-C18:1), EC 3.1.1.5
   H2O + 2-Acyl-sn-glycero-3-phosphoethanolamine octadec-11-enoyl → H+ + Glycerophosphoethanolamine + octadecenoate  (cytosol)

339. Lysophospholipase L2 (2-acylglycerophosphoglycerol, n-C12:0), EC 3.1.1.5
   H2O + 2-Acyl-sn-glycero-3-phosphoglycerol dodecanoyl → H+ + ddca + Glycerophosphoglycerol  (cytosol)

340. Lysophospholipase L2 (2-acylglycerophosphoglycerol, n-C14:0), EC 3.1.1.5
   H2O + 2-Acyl-sn-glycero-3-phosphoglycerol tetradecanoyl → H+ + Glycerophosphoglycerol + Myristic acid  (cytosol)

341. Lysophospholipase L2 (2-acylglycerophosphoglycerol, n-C14:1), EC 3.1.1.5
   H2O + 2-Acyl-sn-glycero-3-phosphoglycerol tetradec-7-enoyl → H+ + Glycerophosphoglycerol + tetradecenoate  (cytosol)

342. Lysophospholipase L2 (2-acylglycerophosphoglycerol, n-C16:0), EC 3.1.1.5
   H2O + 2-Acyl-sn-glycero-3-phosphoglycerol hexadecanoyl → H+ + Palmitate + Glycerophosphoglycerol  (cytosol)

343. Lysophospholipase L2 (2-acylglycerophosphoglycerol, n-C16:1), EC 3.1.1.5
   H2O + 2-Acyl-sn-glycero-3-phosphoglycerol hexadec-9-enoyl → H+ + Glycerophosphoglycerol + hexadecenoate  (cytosol)

344. Lysophospholipase L2 (2-acylglycerophosphoglycerol, n-C18:0), EC 3.1.1.5
   H2O + 2-Acyl-sn-glycero-3-phosphoglycerol octadecanoyl → H+ + ocdca + Glycerophosphoglycerol  (cytosol)

345. Lysophospholipase L2 (2-acylglycerophosphoglycerol, n-C18:1), EC 3.1.1.5
   H2O + 2-Acyl-sn-glycero-3-phosphoglycerol octadec-11-enoyl → H+ + Glycerophosphoglycerol + octadecenoate  (cytosol)

346. Lysyl-tRNA synthetase, EC 6.1.1.6
   ATP + L-Lysine + H+ + tRNA(Lys) → PPi + AMP + L-Lysine-tRNA (Lys)  (cytosol)

347. murein L,D-carboxypeptidase (murein5px4p) (periplasm), EC 3.4.17.13
   H2O + two disacharide linked murein units, pentapeptide crosslinked tetrapeptide (A2pm->D-ala) (middle of chain) ⇌ Ala-Ala + two disacharide linked murein units, tripeptide crosslinked tetrapeptide (A2pm->D-ala) (middle of chain)  (cytosol)

348. murein L,D-carboxypeptidase (murein5p5p) (periplasm), EC 3.4.17.13
   H2O + two linked disacharide pentapeptide murein units (uncrosslinked, middle of chain) ⇌ Ala-Ala + two linked disacharide pentapeptide and tripeptide murein units (uncrosslinked, middle of chain)  (cytosol)

349. 5'-nucleotidase (dIMP), EC 3.1.3.5
   H2O + dIMP → Phosphate + H+ + Deoxyinosine  (cytosol)

350. polyphosphate kinase, EC 2.7.4.1
   ATP + Phosphate + H+ ⇌ ADP + PPi  (cytosol)

351. UDP-N-acetyl-D-galactosamine pyrophosphohydrolase (periplasm), EC 3.6.1.45
   H2O + UDP-N-acetyl-D-galactosamine → UMP + N-Acetyl-D-galactosamine 1-phosphate  (cytosol)

352. N-acetyl-D-galactosamine 1-phosphatase (periplasm), EC 3.1.3.10
   H2O + N-Acetyl-D-galactosamine 1-phosphate → Phosphate + H+ + N-Acetyl-D-chondrosamine  (cytosol)

353. UDP-N-acetyl-D-glucosamine pyrophosphohydrolase (periplasm), EC 3.6.1.45
   H2O + UDP-N-acetylglucosamine → UMP + N-Acetyl-D-glucosamine1-phosphate  (cytosol)

354. N-acetyl-D-glucosamine 1-phosphatase (periplasm), EC 3.1.3.10
   H2O + N-Acetyl-D-glucosamine1-phosphate → Phosphate + H+ + N-Acetyl-D-glucosamine  (cytosol)

355. ATP:N-acetyl-D-glucosamine 1-phosphotransferase, EC 2.7.1.162
   ATP + N-Acetyl-D-glucosamine ⇌ ADP + N-Acetyl-D-glucosamine1-phosphate  (cytosol)

356. UDPgalactose pyrophosphohydrolase, EC 3.6.1.45
   H2O + UDP-galactose → UMP + D-Galactose 1-phosphate  (cytosol)

357. D-galactose 1-phosphatase, EC 3.1.3.10
   H2O + D-Galactose 1-phosphate → Phosphate + H+ + Galactose  (cytosol)

358. UDP-D-glucuronate pyrophosphohydrolase (periplasm), EC 3.6.1.45
   H2O + UDPglucuronate → UMP + D-Glucuronate 1-phosphate  (cytosol)

359. L-sorbitol dehydrogenase (L-sorbose-producing), EC 1.1.1.14
   NADH + H+ + L-Sorbose → NAD + D-Gulitol  (cytosol)

360. 1,4-alpha-glucan branching enzyme, EC 2.4.1.18
   Amylose ⇌ Glycogen  (cytosol)

361. cpd00155 phosphorylase, EC 2.4.1.1
   Phosphate + H+ + Glycogen ⇌ Glucose-1-phosphate + glycogen(n-1)  (cytosol)

362. glycogen phosphorylase, EC 2.4.1.1
   Phosphate + H+ + branching glycogen ⇌ Glucose-1-phosphate + glycogen(n-1)branch  (cytosol)

363. glycogen synthase (ADPGlc), EC 2.4.1.21
   ADPglucose + glycogen(n-1) ⇌ ADP + Glycogen  (cytosol)

364. 1,4-alpha-glucan branching enzyme (glycogen -> bglycogen), EC 2.4.1.18
   Glycogen ⇌ branching glycogen  (cytosol)

365. glycogen synthase (UDPGlc), EC 2.4.1.11
   UDP-glucose + glycogen(n-1) ⇌ UDP + Glycogen  (cytosol)

366. fatty-acid--CoA ligase (n-C26:0), peroxisomal, EC 6.2.1.3
   ATP + CoA + H+ + hexacosanoate → PPi + AMP + Hexacosanoyl-CoA  (cytosol)

367. fatty-acid--CoA ligase (n-C24:0), peroxisomal, EC 6.2.1.3
   ATP + CoA + H+ + tetracosanoate → PPi + AMP + Lignoceroyl-CoA  (cytosol)

368. fatty-acyl-ACP hydrolase, EC 3.1.2.14
   H2O + Octadecynoyl-ACP → H+ + ACP + octadecynoate  (cytosol)

369. fatty-acid--CoA ligase (octadecynoate), EC 6.2.1.3
   ATP + CoA + H+ + octadecynoate → PPi + AMP + Octadecynoyl-CoA  (cytosol)

370. fatty-acyl-ACP hydrolase, EC 3.1.2.14
   H2O + Octadecenoyl-ACP → H+ + ACP + octadecenoate  (cytosol)

371. 3-hydroxyacyl-CoA dehydratase (3-hydroxyhexacosyl-CoA), peroxisomal, EC 4.2.1.17
   H2O + trans-Hexacos-2-enoyl-CoA ⇌ (S)-3-Hydroxyhexacosyl-CoA  (cytosol)

372. NADH dehydrogenase, mitochondrial, EC 1.6.99.3
   NADH + H+ + Ubiquinone-6 → NAD + Ubiquinol-6  (cytosol)

373. biotin synthase, EC 2.8.1.6
   S + Dethiobiotin → 2 H+ + BIOT  (cytosol)

374. 4-amino-5-hydroxymethyl-2-methylpyrimidine synthetase
   AIR → Phosphate + Glycolaldehyde + Toxopyrimidine  (cytosol)

375. cytosine 5-methyltransferase, EC 2.1.1.37
   S-Adenosyl-L-methionine + Cytosine → S-Adenosyl-homocysteine + H+ + 5-Methylcytosine  (cytosol)

376. dihydroxy-acid dehydratase (2,3-dihydroxy-3-methylpentanoate), EC 4.2.1.9
   2,3-Dihydroxy-3-methylvalerate → H2O + (R)-2-Oxo-3-methylpentanoate  (cytosol)

377. alpha-amylase, EC 3.2.1.1
   Starch ⇌ Dextrin  (cytosol)

378. xylan 1,4-beta-xylosidase, EC 3.2.1.37
   H2O + 1,4-beta-D-Xylan ⇌ Xylose  (cytosol)

379. fatty-acid--CoA ligase (Iso-C16:1), EC 6.2.1.3
   ATP + CoA + Fatty acid (Iso-C16:1) → PPi + AMP + Iso-C16:1 CoA  (cytosol)

380. fatty-acid--CoA ligase (anteiso-C17:1), EC 6.2.1.3
   ATP + CoA + Fatty acid (Anteiso-C17:1) → PPi + AMP + Anteiso-C17:1 CoA  (cytosol)

381. fatty-acid--CoA ligase (Iso-C17:1), EC 6.2.1.3
   ATP + CoA + Fatty acid (Iso-C17:1) → PPi + AMP + Iso-C17:1 CoA  (cytosol)

382. dCMP deaminase (CMP), EC 3.5.4.12
   H2O + CMP + H+ → NH3 + UMP  (cytosol)

383. NAD kinase (GTP), EC 2.7.1.23
   NAD + GTP → NADP + GDP  (cytosol)

384. NAD kinase (dGTP), EC 2.7.1.23
   NAD + dGTP → NADP + dGDP  (cytosol)

385. rxn90002, EC 2.7.2.3
   H+ + 3-Phosphoglycerate + dGTP ⇌ 1,3-Bisphospho-D-glycerate + dGDP  (cytosol)

386. NAD kinase (dTTP), EC 2.7.1.23
   NAD + TTP → NADP + dTDP  (cytosol)

387. cob(I)alamin adenosyltransferase, EC 2.5.1.17
   H2O + ATP + Cbl ⇌ Phosphate + PPi + Calomide  (cytosol)

388. CDP-glycerol:poly(glycerophosphate) glycerophosphotransferase, EC 2.7.8.12
   45 CDPglycerol + N-Acetyl-beta-D-mannosaminyl-1,4-N-acetyl-D- glucosaminyldiphosphoundecaprenol → 45 CMP + Prenol-45n teichoic acid  (cytosol)

389. isoheptadecanoyl-phosphatidylserine decarboxylase, EC 4.1.1.65
   CO2 + Diisoheptadecanoylphosphatidylethanolamine → 2 H+ + Diisoheptadecanoylphosphatidylserine  (cytosol)

390. anteisoheptadecanoyl-phosphatidylserine decarboxylase, EC 4.1.1.65
   CO2 + Dianteisoheptadecanoylphosphatidylethanolamine → 2 H+ + Dianteisoheptadecanoylphosphatidylserine  (cytosol)

391. isotetradecanoyl-phosphatidylserine decarboxylase, EC 4.1.1.65
   CO2 + Diisotetradecanoylphosphatidylethanolamine → 2 H+ + Diisotetradecanoylphosphatidylserine  (cytosol)

392. isopentadecanoyl-phosphatidylserine decarboxylase, EC 4.1.1.65
   CO2 + Diisopentadecanoylphosphatidylethanolamine → 2 H+ + Diisopentadecanoylphosphatidylserine  (cytosol)

393. anteisopentadecanoyl-phosphatidylserine decarboxylase, EC 4.1.1.65
   CO2 + Dianteisopentadecanoylphosphatidylethanolamine → 2 H+ + Dianteisopentadecanoylphosphatidylserine  (cytosol)

394. isohexadecanoyl-phosphatidylserine decarboxylase, EC 4.1.1.65
   CO2 + Diisohexadecanoylphosphatidylethanolamine → 2 H+ + Diisohexadecanoylphosphatidylserine  (cytosol)

395. isoheptadecanoyl-Diacylglycerol kinase, EC 2.7.1.107
   ATP + 1,2-Diisoheptadecanoyl-sn-glycerol → ADP + 1,2-diisoheptadecanoyl-sn-glycerol 3-phosphate  (cytosol)

396. anteisoheptadecanoyl-Diacylglycerol kinase, EC 2.7.1.107
   ATP + 1,2-Dianteisoheptadecanoyl-sn-glycerol → ADP + 1,2-dianteisoheptadecanoyl-sn-glycerol 3-phosphate  (cytosol)

397. isotetradecanoyl-Diacylglycerol kinase, EC 2.7.1.107
   ATP + 1,2-Diisotetradecanoyl-sn-glycerol → ADP + 1,2-diisotetradecanoyl-sn-glycerol 3-phosphate  (cytosol)

398. isopentadecanoyl-Diacylglycerol kinase, EC 2.7.1.107
   ATP + 1,2-Diisopentadecanoyl-sn-glycerol → ADP + 1,2-diisopentadecanoyl-sn-glycerol 3-phosphate  (cytosol)

399. anteisopentadecanoyl-Diacylglycerol kinase, EC 2.7.1.107
   ATP + 1,2-Dianteisopentadecanoyl-sn-glycerol → ADP + 1,2-dianteisopentadecanoyl-sn-glycerol 3-phosphate  (cytosol)

400. isohexadecanoyl-Diacylglycerol kinase, EC 2.7.1.107
   ATP + 1,2-Diisohexadecanoyl-sn-glycerol → ADP + 1,2-diisohexadecanoyl-sn-glycerol 3-phosphate  (cytosol)

401. palmitoyl-lipoteichoic acid synthesis (n=24), linked, unsubstituted, EC 2.7.8.12
   24 CDPglycerol + Diglucosyl-1,2 dipalmitoylglycerol → 24 CMP + Palmitoyllipoteichoic acid (n=24), linked, unsubstituted  (cytosol)

402. myristoyl-lipoteichoic acid synthesis (n=24), linked, unsubstituted, EC 2.7.8.12
   24 CDPglycerol + Diglucosyl-1,2 dimyristoylglycerol → 24 CMP + Myristoyllipoteichoic acid (n=24), linked, unsubstituted  (cytosol)

403. stearoyl-lipoteichoic acid synthesis (n=24), linked, unsubstituted, EC 2.7.8.12
   24 CDPglycerol + Diglucosyl-1,2 distearoylglycerol → 24 CMP + Stearoyllipoteichoic acid (n=24), linked, unsubstituted  (cytosol)

404. isoheptadecanoyl-lipoteichoic acid synthesis (n=24), linked, unsubstituted, EC 2.7.8.12
   24 CDPglycerol + Diglucosyl-1,2 diisoheptadecanoylglycerol → 24 CMP + Isoheptadecanoyllipoteichoic acid (n=24), linked, unsubstituted  (cytosol)

405. anteisoheptadecanoyl-lipoteichoic acid synthesis (n=24), linked, unsubstituted, EC 2.7.8.12
   24 CDPglycerol + Diglucosyl-1,2 dianteisoheptadecanoylglycerol → 24 CMP + Anteisoheptadecanoyllipoteichoic acid (n=24), linked, unsubstituted  (cytosol)

406. isotetradecanoyl-lipoteichoic acid synthesis (n=24), linked, unsubstituted, EC 2.7.8.12
   24 CDPglycerol + Diglucosyl-1,2 diisotetradecanoylglycerol → 24 CMP + Isotetradecanoyllipoteichoic acid (n=24), linked, unsubstituted  (cytosol)

407. isopentadecanoyl-lipoteichoic acid synthesis (n=24), linked, unsubstituted, EC 2.7.8.12
   24 CDPglycerol + Diglucosyl-1,2 diisopentadecanoylglycerol → 24 CMP + Isopentadecanoyllipoteichoic acid (n=24), linked, unsubstituted  (cytosol)

408. anteisopentadecanoyl-lipoteichoic acid synthesis (n=24), linked, unsubstituted, EC 2.7.8.12
   24 CDPglycerol + Diglucosyl-1,2 dianteisopentadecanoylglycerol → 24 CMP + Anteisopentadecanoyllipoteichoic acid (n=24), linked, unsubstituted  (cytosol)

409. isohexadecanoyl-lipoteichoic acid synthesis (n=24), linked, unsubstituted, EC 2.7.8.12
   24 CDPglycerol + Diglucosyl-1,2 diisohexadecanoylglycerol → 24 CMP + Isohexadecanoyllipoteichoic acid (n=24), linked, unsubstituted  (cytosol)

410. fatty-acid--CoA ligase (Iso-C14:0), EC 6.2.1.3
   ATP + CoA + H+ + fa1 → PPi + AMP + Iso-C14:0 CoA  (cytosol)

411. fatty-acid--CoA ligase (anteiso-C15:0), EC 6.2.1.3
   ATP + CoA + H+ + fa4 → PPi + AMP + Anteiso-C15:0 CoA  (cytosol)

412. fatty-acid--CoA ligase (Iso-C15:0), EC 6.2.1.3
   ATP + CoA + H+ + fa3 → PPi + AMP + Iso-C15:0 CoA  (cytosol)

413. fatty-acid--CoA ligase (Iso-C16:0), EC 6.2.1.3
   ATP + CoA + H+ + fa6 → PPi + AMP + Iso-C16:0 CoA  (cytosol)

414. fatty-acid--CoA ligase (anteiso-C17:0), EC 6.2.1.3
   ATP + CoA + H+ + fa12 → PPi + AMP + Anteiso-C17:0 CoA  (cytosol)

415. fatty-acid--CoA ligase (Iso-C17:0), EC 6.2.1.3
   ATP + CoA + H+ + fa11 → PPi + AMP + Iso-C17:0 CoA  (cytosol)

416. S-Adenosyl-L-methionine:tRNA (guanine-N1-)-methyltransferase, EC 2.1.1.31
   S-Adenosyl-L-methionine + tRNA guanine → S-Adenosyl-homocysteine + H+ + tRNA containing N1-methylguanine  (cytosol)

417. S-Adenosyl-L-methionine:tRNA (guanine-N7-)-methyltransferase, EC 2.1.1.33
   S-Adenosyl-L-methionine + tRNA guanine → S-Adenosyl-homocysteine + tRNA containing N7-methylguanine  (cytosol)

418. S-Adenosyl-L-methionine:tRNA (guanosine-2'-O-)-methyltransferase, EC 2.1.1.34
   S-Adenosyl-L-methionine + tRNA guanine → S-Adenosyl-homocysteine + H+ + tRNA containing 2'-O-methylguanosine  (cytosol)

419. rxn11599, EC 3.5.2.6
   H2O + Penicillin G → H+ + Benzylpenicilloic acid  (cytosol)

420. 4-(phosphonooxy)threonine:NAD oxidoreductase, EC 1.1.1.262
   NAD + 4-(Phosphonooxy)-threonine ⇌ NADH + CO2 + 3-Amino-2-oxopropyl phosphate  (cytosol)

421. ferrochelatase
   Fe2+ + Protoporphyrin ⇌ Heme + 2 H+  (cytosol)

422. adenine phosphoribosyltransferase, EC 2.4.2.7
   PPi + AICAR ⇌ PRPP + C04051  (cytosol)

423. Gly-Cys aminopeptidase, EC 3.4.11.2
   H2O + Gly-Cys → Glycine + L-Cysteine  (cytosol)

424. Gly-Leu aminopeptidase, EC 3.4.11.2
   H2O + Gly-Leu → Glycine + L-Leucine  (cytosol)

425. Gly-Phe aminopeptidase, EC 3.4.11.2
   H2O + Gly-Phe → Glycine + L-Phenylalanine  (cytosol)

426. Gly-Try aminopeptidase, EC 3.4.11.2
   H2O + Gly-Tyr → Glycine + L-Tyrosine  (cytosol)

427. 3-Hydroxybutyryl-CoA-hydratase
   H2O + Crotonyl-CoA ⇌ 3-Hydroxybutyryl-CoA  (cytosol)

428. 3-Hydroxybutyryl-CoA-reductase
   NAD + 3-Hydroxybutyryl-CoA ⇌ NADH + H+ + Acetoacetyl-CoA  (cytosol)

429. ferredoxin-NADP reductase, EC 1.18.1.2
   NADP + H+ + ferrodoxin (reduced form 4:2) ⇌ NADPH + ferrodoxin (oxidized form 4:2)  (cytosol)

430. NADH dehydrogenase (methylmenaquinone7 & no proton), EC 1.6.99.3
   NADH + H+ + methylmenaquinone 7 → NAD + methymenaquinol 7  (cytosol)

431. Peptidoglycan subunit synthesis
   2 Undecaprenyl-diphospho-N-acetylmuramoyl--N-acetylglucosamine-L-ala-D-glu-meso-2-6-diaminopimeloyl-D-ala-D-ala → 2 H+ + 2 Bactoprenyl diphosphate + two linked disacharide pentapeptide murein units (uncrosslinked, middle of chain)  (cytosol)

432. ATP:N-acetyl-D-hexosamine 1-phosphotransferase, EC 2.7.1.162
   ATP + N-Acetyl-D-hexosamine ⇌ ADP + N-Acetyl-alpha-D-hexosamine 1-phosphate  (cytosol)

433. [enzyme]-S-sulfanylcysteine:tRNA-uridine sulfurtransferase(ATP-hydrolysing), EC 2.8.1.4
   ATP + tRNA uridine + C15812 ⇌ PPi + AMP + C15811 + tRNA containing s2U  (cytosol)

434. Nitrite:(acceptor) oxidoreductase, EC 1.7.99.4
   2 H+ + 2 Cytochrome c2+ + Nitrate → H2O + Nitrite + 2 Cytochrome c3+  (cytosol)

435. N-acyl-L-homoserine-lactone lactonohydrolase, EC 3.1.1.81
   H2O + N-Acyl-L-homoserine lactone ⇌ N-Acyl-L-homoserine  (cytosol)

436. S-Adenosyl-L-methionine:protein-L-glutamate O-methyltransferase, EC 2.1.1.80
   S-Adenosyl-L-methionine + Protein glutamate → S-Adenosyl-homocysteine + Protein glutamate methyl ester  (cytosol)

437. Protein-L-glutamate-O4-methyl-ester acylhydrolase, EC 3.1.1.61
   H2O + Protein glutamate methyl ester ⇌ H+ + Methanol + Protein glutamate  (cytosol)